5-phospho-alpha-D-ribose 1-diphosphate biosynthesis in Caballeronia calidae

Class: Metabolic intermediate biosynthesis. Proteins placed by automatic annotation (unreviewed entries).

Sub-pathway: 5-phospho-alpha-D-ribose 1-diphosphate from D-ribose 5-phosphate (route I)
Step 1 of 1: ribose-phosphate diphosphokinase (EC 2.7.6.1). Genes: prs (AWB78_03591, A0A158C7H2)
  D-ribose 5-phosphate + ATP = 5-phospho-alpha-D-ribose 1-diphosphate + AMP + H(+) [RHEA:15609]

Sub-pathway: 5-phospho-alpha-D-ribose 1-diphosphate from D-ribose 5-phosphate (route II)
Step 3 of 3: ribose 1,5-bisphosphate phosphokinase (EC 2.7.4.23). Genes: phnN (AWB78_04875, A0A158D8S6), phnN (AWB78_05440, A0A158DPZ2)
  alpha-D-ribose 1,5-bisphosphate + ATP = 5-phospho-alpha-D-ribose 1-diphosphate + ADP [RHEA:20109]
